Organism: Thermovibrio guaymasensis. Proteins placed by automatic annotation (unreviewed entries).

Sub-pathway: L-serine from 3-phospho-D-glycerate
Step 1 of 3: phosphoglycerate dehydrogenase (EC 1.1.1.95); 2-oxoglutarate reductase (EC 1.1.1.399). Genes: C7457_1286 (A0A420W704)
  (2R)-3-phosphoglycerate + NAD(+) = 3-phosphooxypyruvate + NADH + H(+) [RHEA:12641]
  (R)-2-hydroxyglutarate + NAD(+) = 2-oxoglutarate + NADH + H(+) [RHEA:49612]

Pathway: L-serine biosynthesis (amino-acid biosynthesis) in Thermovibrio guaymasensis.
